Phospholipid metabolism in Paenibacillus antri

Class: Lipid metabolism. Proteins placed by automatic annotation (unreviewed entries).

Member: acyl phosphate:glycerol-3-phosphate acyltransferase (EC 2.3.1.275). Genes: plsY (FE782_06840, A0A5R9GD96)
  an acyl phosphate + sn-glycerol 3-phosphate = a 1-acyl-sn-glycero-3-phosphate + phosphate [RHEA:34075]
Member: phosphate acyltransferase (EC 2.3.1.274). Genes: plsX (FE782_23085, A0A5R9G4C9)
  a fatty acyl-[ACP] + phosphate = an acyl phosphate + holo-[ACP] [RHEA:42292]
